# Secondary metabolism > phenolics > flavonoid biosynthesis > polyketide/acetate pathway > acetyl-CoA carboxylase (ACC)

Organism: Glycine max
Source: MapMan bin assignment (MapMan store resource 533)

Genes assigned to this bin (2):
- LOC100778658 (acetyl-CoA carboxylase 1)
- LOC100803679 (acetyl-CoA carboxylase 1)

Identifier: 9.2.2.1.4
Parent bin: Secondary metabolism > phenolics > flavonoid biosynthesis > polyketide/acetate pathway
